Gluconeogenesis in Neisseria gonorrhoeae FA 1090

Genome GCF_000006845.1 (Betaproteobacteria); 3 of 6 orthologous groups present.

- PpsA, Phosphoenolpyruvate synthase/pyruvate phosphate dikinase (COG0574; EC 2.7.9.1;EC 2.7.9.2): NGO_RS01000 (WP_010951009.1, 794 aa)
  pyruvate + phosphate + ATP = phosphoenolpyruvate + AMP + diphosphate + H(+); pyruvate + ATP + H2O = phosphoenolpyruvate + AMP + phosphate + 2 H(+)
- Fbp, Fructose-1,6-bisphosphatase (COG0158; EC 3.1.3.11): NGO_RS04265 (WP_003691115.1, 324 aa)
  beta-D-fructose 1,6-bisphosphate + H2O = beta-D-fructose 6-phosphate + phosphate
- SuhB, Archaeal fructose-1,6-bisphosphatase (COG0483; EC 3.1.3.11): NGO_RS03380 (WP_003688815.1, 261 aa), NGO_RS10930 (WP_003687170.1, 264 aa)
  beta-D-fructose 1,6-bisphosphate + H2O = beta-D-fructose 6-phosphate + phosphate
Not found in this genome: PckA (COG1866), PckG (COG1274), FbpC (COG3855)
